Regulon: LOC105038547 targets (part 1 of 2)
Species: Elaeis guineensis
Database: PlantRegMap
Product: ethylene-responsive transcription factor ERF021
Method: promoter scan with the factor's binding motif, no further support

Genes with the motif in their promoter (4268):
LOC105031960, LOC105031961, LOC105031968, LOC105031976, LOC105031980, LOC105031985, LOC105031992, LOC105032000, LOC105032027, LOC105032042, LOC105032047, LOC105032053, LOC105032056, LOC105032058, LOC105032060, LOC105032067, LOC105032087, LOC105032089, LOC105032095, LOC105032103, LOC105032113, LOC105032124, LOC105032126, LOC105032129, LOC105032137,
LOC105032138, LOC105032147, LOC105032156, LOC105032159, LOC105032189, LOC105032199, LOC105032200, LOC105032212, LOC105032220, LOC105032224, LOC105032230, LOC105032233, LOC105032236, LOC105032237, LOC105032238, LOC105032244, LOC105032254, LOC105032265, LOC105032267, LOC105032270, LOC105032280, LOC105032288, LOC105032293, LOC105032313, LOC105032333,
LOC105032334, LOC105032336, LOC105032338, LOC105032340, LOC105032375, LOC105032379, LOC105032387, LOC105032390, LOC105032408, LOC105032413, LOC105032431, LOC105032435, LOC105032445, LOC105032446, LOC105032462, LOC105032468, LOC105032474, LOC105032475, LOC105032476, LOC105032477, LOC105032484, LOC105032491, LOC105032494, LOC105032495, LOC105032502,
LOC105032505, LOC105032507, LOC105032515, LOC105032516, LOC105032529, LOC105032535, LOC105032536, LOC105032537, LOC105032540, LOC105032559, LOC105032565, LOC105032574, LOC105032577, LOC105032581, LOC105032582, LOC105032596, LOC105032597, LOC105032603, LOC105032612, LOC105032613, LOC105032632, LOC105032643, LOC105032645, LOC105032650, LOC105032656,
LOC105032657, LOC105032680, LOC105032687, LOC105032696, LOC105032697, LOC105032703, LOC105032704, LOC105032705, LOC105032726, LOC105032745, LOC105032754, LOC105032756, LOC105032758, LOC105032763, LOC105032766, LOC105032778, LOC105032792, LOC105032800, LOC105032804, LOC105032809, LOC105032818, LOC105032824, LOC105032825, LOC105032826, LOC105032828,
LOC105032830, LOC105032833, LOC105032835, LOC105032839, LOC105032841, LOC105032844, LOC105032845, LOC105032847, LOC105032855, LOC105032862, LOC105032869, LOC105032870, LOC105032875, LOC105032887, LOC105032890, LOC105032901, LOC105032913, LOC105032921, LOC105032966, LOC105032978, LOC105032980, LOC105033005, LOC105033016, LOC105033021, LOC105033022,
LOC105033029, LOC105033031, LOC105033034, LOC105033035, LOC105033036, LOC105033044, LOC105033046, LOC105033048, LOC105033051, LOC105033054, LOC105033076, LOC105033087, LOC105033091, LOC105033100, LOC105033105, LOC105033115, LOC105033116, LOC105033117, LOC105033119, LOC105033124, LOC105033130, LOC105033140, LOC105033141, LOC105033144, LOC105033161,
LOC105033162, LOC105033163, LOC105033165, LOC105033166, LOC105033168, LOC105033171, LOC105033176, LOC105033178, LOC105033179, LOC105033184, LOC105033187, LOC105033203, LOC105033213, LOC105033220, LOC105033226, LOC105033242, LOC105033248, LOC105033252, LOC105033260, LOC105033274, LOC105033276, LOC105033286, LOC105033287, LOC105033288, LOC105033297,
LOC105033300, LOC105033321, LOC105033336, LOC105033345, LOC105033347, LOC105033350, LOC105033358, LOC105033360, LOC105033361, LOC105033368, LOC105033379, LOC105033380, LOC105033392, LOC105033393, LOC105033400, LOC105033407, LOC105033411, LOC105033421, LOC105033422, LOC105033431, LOC105033437, LOC105033453, LOC105033455, LOC105033458, LOC105033468,
LOC105033475, LOC105033485, LOC105033501, LOC105033502, LOC105033514, LOC105033519, LOC105033524, LOC105033542, LOC105033543, LOC105033546, LOC105033573, LOC105033578, LOC105033585, LOC105033589, LOC105033593, LOC105033600, LOC105033606, LOC105033616, LOC105033627, LOC105033634, LOC105033669, LOC105033671, LOC105033674, LOC105033675, LOC105033678,
LOC105033680, LOC105033683, LOC105033684, LOC105033706, LOC105033721, LOC105033725, LOC105033737, LOC105033738, LOC105033743, LOC105033757, LOC105033758, LOC105033764, LOC105033774, LOC105033775, LOC105033776, LOC105033777, LOC105033786, LOC105033796, LOC105033802, LOC105033815, LOC105033819, LOC105033824, LOC105033838, LOC105033840, LOC105033847,
LOC105033859, LOC105033868, LOC105033872, LOC105033879, LOC105033896, LOC105033897, LOC105033913, LOC105033916, LOC105033935, LOC105033941, LOC105033949, LOC105033952, LOC105033955, LOC105033956, LOC105033959, LOC105033960, LOC105033969, LOC105033982, LOC105033983, LOC105033985, LOC105033995, LOC105034001, LOC105034004, LOC105034018, LOC105034027,
LOC105034048, LOC105034051, LOC105034055, LOC105034056, LOC105034059, LOC105034071, LOC105034072, LOC105034082, LOC105034090, LOC105034091, LOC105034099, LOC105034100, LOC105034104, LOC105034115, LOC105034122, LOC105034132, LOC105034136, LOC105034141, LOC105034146, LOC105034162, LOC105034171, LOC105034172, LOC105034183, LOC105034198, LOC105034201,
LOC105034202, LOC105034207, LOC105034215, LOC105034220, LOC105034226, LOC105034227, LOC105034231, LOC105034236, LOC105034242, LOC105034255, LOC105034260, LOC105034266, LOC105034268, LOC105034280, LOC105034283, LOC105034285, LOC105034288, LOC105034308, LOC105034309, LOC105034316, LOC105034320, LOC105034333, LOC105034336, LOC105034342, LOC105034361,
LOC105034368, LOC105034371, LOC105034399, LOC105034402, LOC105034409, LOC105034410, LOC105034418, LOC105034425, LOC105034430, LOC105034448, LOC105034450, LOC105034452, LOC105034480, LOC105034488, LOC105034493, LOC105034503, LOC105034505, LOC105034506, LOC105034509, LOC105034511, LOC105034527, LOC105034535, LOC105034537, LOC105034546, LOC105034547,
LOC105034550, LOC105034554, LOC105034558, LOC105034566, LOC105034568, LOC105034570, LOC105034582, LOC105034589, LOC105034593, LOC105034602, LOC105034614, LOC105034615, LOC105034616, LOC105034617, LOC105034618, LOC105034635, LOC105034638, LOC105034641, LOC105034642, LOC105034651, LOC105034664, LOC105034670, LOC105034673, LOC105034679, LOC105034680,
LOC105034690, LOC105034695, LOC105034699, LOC105034712, LOC105034714, LOC105034717, LOC105034719, LOC105034721, LOC105034727, LOC105034735, LOC105034737, LOC105034739, LOC105034771, LOC105034772, LOC105034779, LOC105034800, LOC105034812, LOC105034815, LOC105034824, LOC105034853, LOC105034856, LOC105034860, LOC105034873, LOC105034881, LOC105034883,
LOC105034886, LOC105034889, LOC105034891, LOC105034895, LOC105034901, LOC105034903, LOC105034904, LOC105034914, LOC105034916, LOC105034921, LOC105034928, LOC105034934, LOC105034940, LOC105034942, LOC105034947, LOC105034949, LOC105034950, LOC105034963, LOC105034964, LOC105034972, LOC105034977, LOC105034985, LOC105034990, LOC105035015, LOC105035026,
LOC105035036, LOC105035054, LOC105035055, LOC105035061, LOC105035062, LOC105035063, LOC105035064, LOC105035066, LOC105035070, LOC105035073, LOC105035078, LOC105035097, LOC105035101, LOC105035103, LOC105035106, LOC105035121, LOC105035122, LOC105035131, LOC105035137, LOC105035140, LOC105035163, LOC105035169, LOC105035174, LOC105035176, LOC105035186,
LOC105035198, LOC105035218, LOC105035246, LOC105035256, LOC105035259, LOC105035262, LOC105035269, LOC105035272, LOC105035273, LOC105035276, LOC105035285, LOC105035297, LOC105035301, LOC105035304, LOC105035305, LOC105035310, LOC105035320, LOC105035325, LOC105035327, LOC105035329, LOC105035340, LOC105035342, LOC105035346, LOC105035374, LOC105035375,
LOC105035388, LOC105035393, LOC105035394, LOC105035398, LOC105035401, LOC105035404, LOC105035409, LOC105035414, LOC105035415, LOC105035427, LOC105035436, LOC105035452, LOC105035454, LOC105035458, LOC105035466, LOC105035469, LOC105035475, LOC105035485, LOC105035505, LOC105035509, LOC105035531, LOC105035541, LOC105035544, LOC105035553, LOC105035554,
LOC105035555, LOC105035565, LOC105035570, LOC105035573, LOC105035578, LOC105035581, LOC105035596, LOC105035598, LOC105035607, LOC105035611, LOC105035632, LOC105035637, LOC105035640, LOC105035660, LOC105035663, LOC105035673, LOC105035677, LOC105035707, LOC105035710, LOC105035716, LOC105035729, LOC105035743, LOC105035745, LOC105035754, LOC105035757,
LOC105035762, LOC105035771, LOC105035772, LOC105035780, LOC105035796, LOC105035799, LOC105035807, LOC105035810, LOC105035815, LOC105035816, LOC105035820, LOC105035829, LOC105035835, LOC105035842, LOC105035849, LOC105035854, LOC105035861, LOC105035871, LOC105035877, LOC105035885, LOC105035892, LOC105035893, LOC105035906, LOC105035917, LOC105035928,
LOC105035930, LOC105035940, LOC105035941, LOC105035942, LOC105035943, LOC105035950, LOC105035951, LOC105035955, LOC105035960, LOC105035976, LOC105035978, LOC105035982, LOC105035983, LOC105035994, LOC105036002, LOC105036007, LOC105036013, LOC105036020, LOC105036029, LOC105036032, LOC105036041, LOC105036048, LOC105036059, LOC105036060, LOC105036073,
LOC105036080, LOC105036085, LOC105036092, LOC105036093, LOC105036095, LOC105036111, LOC105036124, LOC105036125, LOC105036131, LOC105036138, LOC105036169, LOC105036211, LOC105036215, LOC105036222, LOC105036227, LOC105036231, LOC105036248, LOC105036253, LOC105036255, LOC105036269, LOC105036279, LOC105036282, LOC105036287, LOC105036296, LOC105036309,
LOC105036315, LOC105036328, LOC105036337, LOC105036339, LOC105036341, LOC105036345, LOC105036348, LOC105036354, LOC105036359, LOC105036367, LOC105036371, LOC105036381, LOC105036387, LOC105036390, LOC105036416, LOC105036417, LOC105036419, LOC105036431, LOC105036436, LOC105036452, LOC105036458, LOC105036466, LOC105036473, LOC105036475, LOC105036480,
LOC105036483, LOC105036489, LOC105036508, LOC105036509, LOC105036510, LOC105036514, LOC105036515, LOC105036523, LOC105036540, LOC105036541, LOC105036551, LOC105036553, LOC105036567, LOC105036578, LOC105036618, LOC105036626, LOC105036652, LOC105036683, LOC105036685, LOC105036705, LOC105036721, LOC105036723, LOC105036733, LOC105036734, LOC105036764,
LOC105036786, LOC105036793, LOC105036800, LOC105036824, LOC105036836, LOC105036844, LOC105036845, LOC105036862, LOC105036877, LOC105036886, LOC105036889, LOC105036897, LOC105036900, LOC105036904, LOC105036905, LOC105036913, LOC105036914, LOC105036915, LOC105036921, LOC105036942, LOC105036959, LOC105036961, LOC105036962, LOC105036968, LOC105036993,
LOC105036999, LOC105037012, LOC105037017, LOC105037026, LOC105037029, LOC105037034, LOC105037047, LOC105037057, LOC105037068, LOC105037076, LOC105037082, LOC105037083, LOC105037084, LOC105037092, LOC105037107, LOC105037120, LOC105037126, LOC105037140, LOC105037167, LOC105037169, LOC105037172, LOC105037175, LOC105037179, LOC105037181, LOC105037182,
LOC105037183, LOC105037192, LOC105037200, LOC105037205, LOC105037209, LOC105037221, LOC105037223, LOC105037224, LOC105037227, LOC105037244, LOC105037256, LOC105037257, LOC105037263, LOC105037268, LOC105037283, LOC105037287, LOC105037289, LOC105037296, LOC105037297, LOC105037301, LOC105037308, LOC105037309, LOC105037311, LOC105037314, LOC105037330,
LOC105037332, LOC105037374, LOC105037378, LOC105037379, LOC105037380, LOC105037382, LOC105037383, LOC105037384, LOC105037389, LOC105037390, LOC105037418, LOC105037421, LOC105037436, LOC105037440, LOC105037442, LOC105037449, LOC105037469, LOC105037480, LOC105037482, LOC105037490, LOC105037499, LOC105037511, LOC105037518, LOC105037525, LOC105037526,
LOC105037531, LOC105037532, LOC105037558, LOC105037563, LOC105037564, LOC105037566, LOC105037575, LOC105037580, LOC105037583, LOC105037590, LOC105037603, LOC105037628, LOC105037630, LOC105037631, LOC105037638, LOC105037640, LOC105037652, LOC105037664, LOC105037691, LOC105037703, LOC105037704, LOC105037707, LOC105037709, LOC105037710, LOC105037711,
LOC105037719, LOC105037732, LOC105037743, LOC105037750, LOC105037755, LOC105037757, LOC105037759, LOC105037766, LOC105037780, LOC105037784, LOC105037791, LOC105037794, LOC105037810, LOC105037817, LOC105037819, LOC105037821, LOC105037838, LOC105037842, LOC105037846, LOC105037860, LOC105037866, LOC105037869, LOC105037877, LOC105037881, LOC105037887,
LOC105037894, LOC105037907, LOC105037909, LOC105037910, LOC105037913, LOC105037925, LOC105037926, LOC105037933, LOC105037950, LOC105037954, LOC105037959, LOC105037965, LOC105037970, LOC105037977, LOC105037982, LOC105038011, LOC105038015, LOC105038016, LOC105038033, LOC105038054, LOC105038061, LOC105038069, LOC105038071, LOC105038073, LOC105038076,
LOC105038083, LOC105038084, LOC105038086, LOC105038093, LOC105038114, LOC105038123, LOC105038140, LOC105038141, LOC105038157, LOC105038165, LOC105038179, LOC105038181, LOC105038184, LOC105038185, LOC105038194, LOC105038196, LOC105038202, LOC105038220, LOC105038227, LOC105038230, LOC105038234, LOC105038248, LOC105038264, LOC105038280, LOC105038282,
LOC105038293, LOC105038296, LOC105038313, LOC105038320, LOC105038329, LOC105038330, LOC105038338, LOC105038341, LOC105038360, LOC105038372, LOC105038383, LOC105038388, LOC105038395, LOC105038396, LOC105038399, LOC105038403, LOC105038413, LOC105038421, LOC105038423, LOC105038436, LOC105038438, LOC105038444, LOC105038447, LOC105038455, LOC105038456,
LOC105038463, LOC105038472, LOC105038479, LOC105038483, LOC105038488, LOC105038496, LOC105038503, LOC105038511, LOC105038512, LOC105038519, LOC105038521, LOC105038529, LOC105038531, LOC105038547, LOC105038548, LOC105038575, LOC105038585, LOC105038598, LOC105038605, LOC105038625, LOC105038654, LOC105038678, LOC105038688, LOC105038689, LOC105038698,
LOC105038709, LOC105038712, LOC105038726, LOC105038729, LOC105038731, LOC105038735, LOC105038747, LOC105038752, LOC105038753, LOC105038757, LOC105038763, LOC105038768, LOC105038769, LOC105038772, LOC105038795, LOC105038799, LOC105038802, LOC105038809, LOC105038813, LOC105038815, LOC105038826, LOC105038829, LOC105038832, LOC105038846, LOC105038847,
LOC105038850, LOC105038852, LOC105038861, LOC105038865, LOC105038866, LOC105038868, LOC105038876, LOC105038913, LOC105038918, LOC105038924, LOC105038930, LOC105038931, LOC105038942, LOC105038962, LOC105038963, LOC105038970, LOC105038975, LOC105038978, LOC105038980, LOC105038981, LOC105038989, LOC105038994, LOC105038995, LOC105038999, LOC105039001,
LOC105039010, LOC105039014, LOC105039020, LOC105039032, LOC105039033, LOC105039038, LOC105039042, LOC105039053, LOC105039060, LOC105039061, LOC105039089, LOC105039115, LOC105039117, LOC105039137, LOC105039145, LOC105039157, LOC105039162, LOC105039181, LOC105039184, LOC105039185, LOC105039202, LOC105039224, LOC105039225, LOC105039230, LOC105039236,
LOC105039240, LOC105039254, LOC105039259, LOC105039263, LOC105039266, LOC105039267, LOC105039269, LOC105039270, LOC105039271, LOC105039286, LOC105039294, LOC105039296, LOC105039298, LOC105039317, LOC105039324, LOC105039334, LOC105039335, LOC105039347, LOC105039360, LOC105039362, LOC105039364, LOC105039368, LOC105039383, LOC105039384, LOC105039385,
LOC105039388, LOC105039393, LOC105039396, LOC105039399, LOC105039402, LOC105039415, LOC105039423, LOC105039424, LOC105039430, LOC105039432, LOC105039440, LOC105039443, LOC105039444, LOC105039450, LOC105039451, LOC105039456, LOC105039471, LOC105039478, LOC105039482, LOC105039489, LOC105039493, LOC105039500, LOC105039507, LOC105039510, LOC105039554,
LOC105039569, LOC105039578, LOC105039602, LOC105039611, LOC105039624, LOC105039654, LOC105039658, LOC105039659, LOC105039663, LOC105039681, LOC105039684, LOC105039687, LOC105039691, LOC105039693, LOC105039696, LOC105039699, LOC105039701, LOC105039702, LOC105039722, LOC105039724, LOC105039725, LOC105039726, LOC105039733, LOC105039735, LOC105039738,
LOC105039740, LOC105039742, LOC105039748, LOC105039753, LOC105039772, LOC105039776, LOC105039783, LOC105039784, LOC105039787, LOC105039788, LOC105039800, LOC105039808, LOC105039812, LOC105039818, LOC105039819, LOC105039820, LOC105039831, LOC105039835, LOC105039837, LOC105039838, LOC105039842, LOC105039849, LOC105039861, LOC105039862, LOC105039866,
LOC105039874, LOC105039879, LOC105039884, LOC105039890, LOC105039897, LOC105039901, LOC105039913, LOC105039922, LOC105039924, LOC105039937, LOC105039940, LOC105039944, LOC105039947, LOC105039950, LOC105039952, LOC105039953, LOC105039968, LOC105039969, LOC105039982, LOC105039993, LOC105039999, LOC105040000, LOC105040002, LOC105040016, LOC105040020,
LOC105040025, LOC105040026, LOC105040030, LOC105040031, LOC105040046, LOC105040047, LOC105040049, LOC105040061, LOC105040067, LOC105040076, LOC105040077, LOC105040083, LOC105040106, LOC105040131, LOC105040145, LOC105040155, LOC105040156, LOC105040158, LOC105040159, LOC105040161, LOC105040168, LOC105040174, LOC105040184, LOC105040197, LOC105040200,
LOC105040209, LOC105040212, LOC105040222, LOC105040240, LOC105040244, LOC105040247, LOC105040267, LOC105040274, LOC105040280, LOC105040284, LOC105040288, LOC105040300, LOC105040307, LOC105040309, LOC105040311, LOC105040318, LOC105040328, LOC105040329, LOC105040334, LOC105040335, LOC105040354, LOC105040363, LOC105040365, LOC105040373, LOC105040376,
LOC105040377, LOC105040379, LOC105040387, LOC105040391, LOC105040401, LOC105040411, LOC105040415, LOC105040419, LOC105040433, LOC105040455, LOC105040462, LOC105040476, LOC105040484, LOC105040488, LOC105040493, LOC105040499, LOC105040506, LOC105040519, LOC105040522, LOC105040526, LOC105040527, LOC105040536, LOC105040542, LOC105040543, LOC105040551,
LOC105040565, LOC105040589, LOC105040599, LOC105040600, LOC105040603, LOC105040616, LOC105040628, LOC105040629, LOC105040632, LOC105040638, LOC105040651, LOC105040656, LOC105040659, LOC105040662, LOC105040668, LOC105040669, LOC105040674, LOC105040700, LOC105040701, LOC105040704, LOC105040720, LOC105040723, LOC105040728, LOC105040740, LOC105040751,
LOC105040770, LOC105040776, LOC105040781, LOC105040793, LOC105040800, LOC105040803, LOC105040811, LOC105040841, LOC105040848, LOC105040853, LOC105040860, LOC105040861, LOC105040864, LOC105040868, LOC105040890, LOC105040898, LOC105040903, LOC105040906, LOC105040912, LOC105040915, LOC105040923, LOC105040927, LOC105040928, LOC105040932, LOC105040934,
LOC105040937, LOC105040943, LOC105040969, LOC105040971, LOC105040976, LOC105040983, LOC105040985, LOC105040991, LOC105040993, LOC105041006, LOC105041009, LOC105041013, LOC105041015, LOC105041021, LOC105041025, LOC105041031, LOC105041045, LOC105041046, LOC105041051, LOC105041052, LOC105041060, LOC105041084, LOC105041086, LOC105041092, LOC105041095,
LOC105041109, LOC105041120, LOC105041124, LOC105041135, LOC105041137, LOC105041146, LOC105041152, LOC105041153, LOC105041157, LOC105041169, LOC105041171, LOC105041172, LOC105041186, LOC105041191, LOC105041196, LOC105041198, LOC105041199, LOC105041204, LOC105041211, LOC105041217, LOC105041221, LOC105041222, LOC105041233, LOC105041239, LOC105041269,
LOC105041271, LOC105041272, LOC105041281, LOC105041284, LOC105041298, LOC105041317, LOC105041325, LOC105041335, LOC105041340, LOC105041342, LOC105041346, LOC105041378, LOC105041381, LOC105041383, LOC105041388, LOC105041394, LOC105041403, LOC105041409, LOC105041411, LOC105041412, LOC105041421, LOC105041423, LOC105041437, LOC105041440, LOC105041442,
LOC105041457, LOC105041463, LOC105041471, LOC105041472, LOC105041475, LOC105041479, LOC105041484, LOC105041487, LOC105041494, LOC105041495, LOC105041499, LOC105041501, LOC105041504, LOC105041519, LOC105041521, LOC105041529, LOC105041530, LOC105041537, LOC105041539, LOC105041540, LOC105041543, LOC105041544, LOC105041546, LOC105041550, LOC105041551,
LOC105041555, LOC105041564, LOC105041567, LOC105041574, LOC105041575, LOC105041576, LOC105041579, LOC105041590, LOC105041592, LOC105041595, LOC105041596, LOC105041617, LOC105041622, LOC105041623, LOC105041635, LOC105041636, LOC105041658, LOC105041659, LOC105041664, LOC105041666, LOC105041694, LOC105041701, LOC105041705, LOC105041707, LOC105041714,
LOC105041718, LOC105041731, LOC105041734, LOC105041736, LOC105041756, LOC105041767, LOC105041769, LOC105041779, LOC105041788, LOC105041791, LOC105041796, LOC105041799, LOC105041806, LOC105041834, LOC105041838, LOC105041849, LOC105041850, LOC105041858, LOC105041860, LOC105041865, LOC105041874, LOC105041886, LOC105041907, LOC105041913, LOC105041918,
LOC105041919, LOC105041928, LOC105041934, LOC105041943, LOC105041944, LOC105041947, LOC105041951, LOC105041953, LOC105041955, LOC105041956, LOC105041976, LOC105041977, LOC105041984, LOC105041987, LOC105041993, LOC105041994, LOC105041996, LOC105042001, LOC105042012, LOC105042014, LOC105042016, LOC105042022, LOC105042027, LOC105042035, LOC105042046,
LOC105042048, LOC105042049, LOC105042076, LOC105042080, LOC105042081, LOC105042083, LOC105042089, LOC105042093, LOC105042095, LOC105042111, LOC105042128, LOC105042132, LOC105042134, LOC105042135, LOC105042148, LOC105042154, LOC105042157, LOC105042160, LOC105042165, LOC105042168, LOC105042177, LOC105042179, LOC105042180, LOC105042182, LOC105042189,
LOC105042190, LOC105042192, LOC105042196, LOC105042201, LOC105042210, LOC105042220, LOC105042221, LOC105042222, LOC105042228, LOC105042232, LOC105042252, LOC105042274, LOC105042278, LOC105042282, LOC105042283, LOC105042294, LOC105042297, LOC105042298, LOC105042300, LOC105042315, LOC105042332, LOC105042337, LOC105042339, LOC105042340, LOC105042359,
LOC105042381, LOC105042387, LOC105042395, LOC105042397, LOC105042398, LOC105042399, LOC105042403, LOC105042414, LOC105042423, LOC105042427, LOC105042430, LOC105042439, LOC105042442, LOC105042447, LOC105042451, LOC105042453, LOC105042457, LOC105042458, LOC105042468, LOC105042474, LOC105042482, LOC105042488, LOC105042489, LOC105042503, LOC105042524,
LOC105042528, LOC105042533, LOC105042538, LOC105042542, LOC105042543, LOC105042558, LOC105042591, LOC105042592, LOC105042603, LOC105042604, LOC105042618, LOC105042623, LOC105042629, LOC105042638, LOC105042641, LOC105042670, LOC105042693, LOC105042696, LOC105042698, LOC105042704, LOC105042706, LOC105042721, LOC105042733, LOC105042740, LOC105042757,
LOC105042762, LOC105042766, LOC105042771, LOC105042775, LOC105042777, LOC105042803, LOC105042809, LOC105042812, LOC105042818, LOC105042834, LOC105042842, LOC105042860, LOC105042862, LOC105042870, LOC105042871, LOC105042876, LOC105042880, LOC105042888, LOC105042889, LOC105042901, LOC105042904, LOC105042908, LOC105042915, LOC105042923, LOC105042933,
LOC105042943, LOC105042947, LOC105042950, LOC105042951, LOC105042961, LOC105042967, LOC105042968, LOC105042969, LOC105042976, LOC105042982, LOC105042984, LOC105042986, LOC105042993, LOC105042996, LOC105043014, LOC105043027, LOC105043039, LOC105043051, LOC105043054, LOC105043055, LOC105043062, LOC105043073, LOC105043076, LOC105043077, LOC105043082,
LOC105043088, LOC105043109, LOC105043114, LOC105043123, LOC105043126, LOC105043129, LOC105043138, LOC105043142, LOC105043157, LOC105043160, LOC105043162, LOC105043170, LOC105043174, LOC105043178, LOC105043182, LOC105043185, LOC105043189, LOC105043197, LOC105043209, LOC105043220, LOC105043226, LOC105043228, LOC105043233, LOC105043239, LOC105043244,
LOC105043251, LOC105043252, LOC105043259, LOC105043261, LOC105043265, LOC105043266, LOC105043279, LOC105043281, LOC105043285, LOC105043290, LOC105043317, LOC105043319, LOC105043329, LOC105043334, LOC105043337, LOC105043341, LOC105043355, LOC105043357, LOC105043368, LOC105043385, LOC105043389, LOC105043390, LOC105043393, LOC105043409, LOC105043412,
LOC105043417, LOC105043451, LOC105043453, LOC105043464, LOC105043467, LOC105043522, LOC105043530, LOC105043540, LOC105043541, LOC105043546, LOC105043559, LOC105043561, LOC105043573, LOC105043574, LOC105043581, LOC105043597, LOC105043609, LOC105043610, LOC105043621, LOC105043624, LOC105043629, LOC105043642, LOC105043644, LOC105043645, LOC105043657,
LOC105043666, LOC105043669, LOC105043674, LOC105043704, LOC105043707, LOC105043713, LOC105043721, LOC105043728, LOC105043734, LOC105043743, LOC105043744, LOC105043749, LOC105043750, LOC105043753, LOC105043755, LOC105043787, LOC105043788, LOC105043802, LOC105043810, LOC105043811, LOC105043820, LOC105043822, LOC105043824, LOC105043848, LOC105043849,
LOC105043852, LOC105043866, LOC105043883, LOC105043888, LOC105043894, LOC105043909, LOC105043910, LOC105043916, LOC105043918, LOC105043919, LOC105043926, LOC105043932, LOC105043933, LOC105043937, LOC105043940, LOC105043942, LOC105043944, LOC105043945, LOC105043947, LOC105043948, LOC105043968, LOC105044001, LOC105044004, LOC105044005, LOC105044006,
LOC105044008, LOC105044014, LOC105044017, LOC105044029, LOC105044033, LOC105044050, LOC105044051, LOC105044053, LOC105044060, LOC105044065, LOC105044080, LOC105044083, LOC105044084, LOC105044087, LOC105044098, LOC105044101, LOC105044107, LOC105044109, LOC105044114, LOC105044115, LOC105044125, LOC105044128, LOC105044131, LOC105044140, LOC105044143,
LOC105044151, LOC105044153, LOC105044172, LOC105044177, LOC105044184, LOC105044193, LOC105044201, LOC105044202, LOC105044216, LOC105044255, LOC105044259, LOC105044260, LOC105044275, LOC105044277, LOC105044278, LOC105044284, LOC105044286, LOC105044287, LOC105044291, LOC105044327, LOC105044332, LOC105044343, LOC105044350, LOC105044358, LOC105044359,
LOC105044363, LOC105044365, LOC105044376, LOC105044385, LOC105044392, LOC105044395, LOC105044401, LOC105044411, LOC105044420, LOC105044432, LOC105044455, LOC105044459, LOC105044465, LOC105044471, LOC105044472, LOC105044481, LOC105044486, LOC105044487, LOC105044500, LOC105044506, LOC105044508, LOC105044514, LOC105044528, LOC105044529, LOC105044539,
LOC105044544, LOC105044556, LOC105044559, LOC105044563, LOC105044575, LOC105044583, LOC105044591, LOC105044595, LOC105044597, LOC105044604, LOC105044611, LOC105044613, LOC105044623, LOC105044630, LOC105044639, LOC105044640, LOC105044645, LOC105044646, LOC105044661, LOC105044671, LOC105044675, LOC105044678, LOC105044685, LOC105044687, LOC105044688,
LOC105044690, LOC105044695, LOC105044697, LOC105044698, LOC105044704, LOC105044714, LOC105044757, LOC105044779, LOC105044781, LOC105044782, LOC105044792, LOC105044806, LOC105044822, LOC105044823, LOC105044827, LOC105044858, LOC105044866, LOC105044877, LOC105044885, LOC105044890, LOC105044891, LOC105044896, LOC105044900, LOC105044903, LOC105044905,
LOC105044914, LOC105044934, LOC105044946, LOC105044947, LOC105044958, LOC105044962, LOC105044968, LOC105045010, LOC105045020, LOC105045029, LOC105045034, LOC105045038, LOC105045044, LOC105045045, LOC105045049, LOC105045054, LOC105045066, LOC105045076, LOC105045077, LOC105045078, LOC105045079, LOC105045089, LOC105045105, LOC105045107, LOC105045110,
LOC105045112, LOC105045126, LOC105045132, LOC105045166, LOC105045169, LOC105045172, LOC105045175, LOC105045191, LOC105045199, LOC105045204, LOC105045205, LOC105045212, LOC105045220, LOC105045221, LOC105045222, LOC105045233, LOC105045234, LOC105045235, LOC105045248, LOC105045263, LOC105045292, LOC105045296, LOC105045302, LOC105045311, LOC105045337,
LOC105045338, LOC105045340, LOC105045342, LOC105045358, LOC105045369, LOC105045378, LOC105045382, LOC105045383, LOC105045401, LOC105045402, LOC105045404, LOC105045412, LOC105045446, LOC105045457, LOC105045460, LOC105045466, LOC105045467, LOC105045483, LOC105045491, LOC105045493, LOC105045495, LOC105045496, LOC105045502, LOC105045513, LOC105045521,
LOC105045522, LOC105045525, LOC105045526, LOC105045536, LOC105045538, LOC105045541, LOC105045542, LOC105045550, LOC105045561, LOC105045562, LOC105045564, LOC105045566, LOC105045572, LOC105045590, LOC105045591, LOC105045598, LOC105045603, LOC105045622, LOC105045624, LOC105045631, LOC105045655, LOC105045664, LOC105045675, LOC105045681, LOC105045683,
LOC105045684, LOC105045686, LOC105045693, LOC105045735, LOC105045756, LOC105045760, LOC105045771, LOC105045785, LOC105045789, LOC105045796, LOC105045800, LOC105045812, LOC105045827, LOC105045837, LOC105045840, LOC105045854, LOC105045858, LOC105045869, LOC105045878, LOC105045881, LOC105045884, LOC105045893, LOC105045894, LOC105045901, LOC105045907,
LOC105045910, LOC105045913, LOC105045915, LOC105045925, LOC105045949, LOC105045953, LOC105045962, LOC105045967, LOC105045979, LOC105045987, LOC105045996, LOC105046009, LOC105046036, LOC105046042, LOC105046045, LOC105046049, LOC105046061, LOC105046069, LOC105046070, LOC105046077, LOC105046092, LOC105046095, LOC105046100, LOC105046108, LOC105046117,
LOC105046118, LOC105046136, LOC105046138, LOC105046140, LOC105046142, LOC105046147, LOC105046160, LOC105046163, LOC105046170, LOC105046172, LOC105046175, LOC105046177, LOC105046182, LOC105046184, LOC105046187, LOC105046189, LOC105046194, LOC105046197, LOC105046198, LOC105046206, LOC105046214, LOC105046216, LOC105046218, LOC105046222, LOC105046241,
LOC105046244, LOC105046245, LOC105046257, LOC105046281, LOC105046301, LOC105046312, LOC105046313, LOC105046315, LOC105046344, LOC105046356, LOC105046357, LOC105046360, LOC105046363, LOC105046368, LOC105046382, LOC105046393, LOC105046398, LOC105046401, LOC105046406, LOC105046407, LOC105046413, LOC105046417, LOC105046418, LOC105046424, LOC105046425,
LOC105046427, LOC105046428, LOC105046431, LOC105046441, LOC105046444, LOC105046445, LOC105046447, LOC105046455, LOC105046474, LOC105046476, LOC105046506, LOC105046509, LOC105046510, LOC105046511, LOC105046513, LOC105046522, LOC105046523, LOC105046530, LOC105046531, LOC105046543, LOC105046547, LOC105046548, LOC105046558, LOC105046560, LOC105046567,
LOC105046568, LOC105046571, LOC105046573, LOC105046576, LOC105046577, LOC105046585, LOC105046602, LOC105046606, LOC105046615, LOC105046621, LOC105046629, LOC105046643, LOC105046648, LOC105046651, LOC105046654, LOC105046655, LOC105046681, LOC105046686, LOC105046696, LOC105046708, LOC105046722, LOC105046726, LOC105046729, LOC105046733, LOC105046736,
LOC105046738, LOC105046750, LOC105046763, LOC105046765, LOC105046775, LOC105046778, LOC105046781, LOC105046798, LOC105046804, LOC105046812, LOC105046819, LOC105046825, LOC105046830, LOC105046833, LOC105046834, LOC105046836, LOC105046843, LOC105046845, LOC105046847, LOC105046853, LOC105046862, LOC105046864, LOC105046882, LOC105046891, LOC105046920,
LOC105046926, LOC105046927, LOC105046928, LOC105046929, LOC105046930, LOC105046933, LOC105046936, LOC105046951, LOC105046967, LOC105046969, LOC105046978, LOC105046992, LOC105046996, LOC105047014, LOC105047016, LOC105047017, LOC105047018, LOC105047035, LOC105047045, LOC105047059, LOC105047068, LOC105047077, LOC105047105, LOC105047112, LOC105047118,
LOC105047129, LOC105047136, LOC105047141, LOC105047142, LOC105047144, LOC105047149, LOC105047161, LOC105047165, LOC105047166, LOC105047171, LOC105047175, LOC105047191, LOC105047193, LOC105047200, LOC105047211, LOC105047219, LOC105047220, LOC105047228, LOC105047232, LOC105047236, LOC105047239, LOC105047256, LOC105047257, LOC105047263, LOC105047267
